Organism: Candidatus Chazhemtobacterium aquaticus, genome GCF_009936135.1 (Other_Bacteria); 1 of 8 orthologous groups of one pathway present.

- PdxB, 4-phosphoerythronate dehydrogenase (COG1052; EC 1.1.1.290): MICH65_RS00495 (WP_161931484.1, 329 aa)
  4-phospho-D-erythronate + NAD(+) = (R)-3-hydroxy-2-oxo-4-phosphooxybutanoate + NADH + H(+)
Not found in this genome: dxs (COG1154), pdxA (COG1995), pdxJ (COG0854), pdxK (COG2240), pdxH (COG0259), SNZ1 (COG0214), SNZ2 (COG0311)

Pathway or system: Pyridoxal phosphate biosynthesis.
